# Glycolysis / Gluconeogenesis - Leishmania donovani
KEGG pathway ldo00010
Organism: Leishmania donovani (Eukaryotes > Protists > Euglenozoa > Kinetoplasts)
Derived from the reference map by orthology, which does not show that the pathway is active here.
Class: Metabolism > Carbohydrate metabolism

## Glycolysis (Embden-Meyerhof pathway), glucose => pyruvate (module M00001, complete in this genome)
Step 1: alpha-D-Glucose => alpha-D-Glucose 6-phosphate. ATP + alpha-D-Glucose <=> ADP + alpha-D-Glucose 6-phosphate (R01786, EC 2.7.1.1, 2.7.1.2). Catalysed by hexokinase: LDBPK_210300; glucokinase: LDBPK_362450.
Step 2: alpha-D-Glucose 6-phosphate <=> D-Fructose 6-phosphate (R13199, EC 5.3.1.9). Catalysed by glucose-6-phosphate isomerase: LDBPK_120490.
Step 3: D-Fructose 6-phosphate => D-Fructose 1,6-bisphosphate. ATP + D-Fructose 6-phosphate <=> ADP + D-Fructose 1,6-bisphosphate (R00756, EC 2.7.1.11). Catalysed by 6-phosphofructokinase 1: LDBPK_292620.
Step 4: D-Fructose 1,6-bisphosphate <=> Glycerone phosphate + D-Glyceraldehyde 3-phosphate (R01068, EC 4.1.2.13). Catalysed by fructose-bisphosphate aldolase, class I: LDBPK_361320.
Step 5: Glycerone phosphate <=> D-Glyceraldehyde 3-phosphate. D-Glyceraldehyde 3-phosphate <=> Glycerone phosphate (R01015, EC 5.3.1.1). Catalysed by triosephosphate isomerase (TIM): LDBPK_240870.
Step 6: D-Glyceraldehyde 3-phosphate <=> 3-Phospho-D-glyceroyl phosphate. D-Glyceraldehyde 3-phosphate + Orthophosphate + NAD+ <=> 3-Phospho-D-glyceroyl phosphate + NADH + H+ (R01061, EC 1.2.1.12). Catalysed by glyceraldehyde 3-phosphate dehydrogenase (phosphorylating): LDBPK_354810, LDBPK_303000, LDBPK_302990, LDBPK_362480.
Step 7: 3-Phospho-D-glyceroyl phosphate <=> 3-Phospho-D-glycerate. ATP + 3-Phospho-D-glycerate <=> ADP + 3-Phospho-D-glyceroyl phosphate (R01512, EC 2.7.2.3). Catalysed by phosphoglycerate kinase: LDBPK_303430, LDBPK_200110.
Step 8: 3-Phospho-D-glycerate <=> 2-Phospho-D-glycerate. 2-Phospho-D-glycerate <=> 3-Phospho-D-glycerate (R01518, EC 5.4.2.12). Catalysed by 2,3-bisphosphoglycerate-independent phosphoglycerate mutase: LDBPK_366960.
Step 9: 2-Phospho-D-glycerate <=> Phosphoenolpyruvate. 2-Phospho-D-glycerate <=> Phosphoenolpyruvate + H2O (R00658, EC 4.2.1.11). Catalysed by enolase 1/2/3: LDBPK_141240, LDBPK_323910.
Step 10: Phosphoenolpyruvate => Pyruvate. ATP + Pyruvate <=> ADP + Phosphoenolpyruvate (R00200, EC 2.7.1.40). Catalysed by pyruvate kinase: LDBPK_055450.

## Gluconeogenesis, oxaloacetate => fructose-6P (module M00003, complete in this genome)
Step 1: Oxaloacetate => Phosphoenolpyruvate. ATP + Oxaloacetate <=> ADP + Phosphoenolpyruvate + CO2 (R00341, EC 4.1.1.49). Catalysed by phosphoenolpyruvate carboxykinase (ATP): LDBPK_072500.
Step 2: Phosphoenolpyruvate <=> 2-Phospho-D-glycerate. Reaction R00658 (LDBPK_141240, LDBPK_323910), as in step 9 of module M00001.
Step 3: 2-Phospho-D-glycerate <=> 3-Phospho-D-glycerate. Reaction R01518 (LDBPK_366960), as in step 8 of module M00001.
Step 4: 3-Phospho-D-glycerate <=> 3-Phospho-D-glyceroyl phosphate. Reaction R01512 (LDBPK_303430, LDBPK_200110), as in step 7 of module M00001.
Step 5: 3-Phospho-D-glyceroyl phosphate <=> D-Glyceraldehyde 3-phosphate. Reaction R01061 (LDBPK_354810, LDBPK_303000, LDBPK_302990, LDBPK_362480), as in step 6 of module M00001.
Step 6: D-Glyceraldehyde 3-phosphate <=> Glycerone phosphate. Reaction R01015 (LDBPK_240870), as in step 5 of module M00001.
Step 7: Glycerone phosphate + D-Glyceraldehyde 3-phosphate <=> D-Fructose 1,6-bisphosphate. Reaction R01068 (LDBPK_361320), as in step 4 of module M00001.
Step 8: D-Fructose 1,6-bisphosphate => D-Fructose 6-phosphate. D-Fructose 1,6-bisphosphate + H2O <=> D-Fructose 6-phosphate + Orthophosphate (R00762, EC 3.1.3.11). Catalysed by fructose-1,6-bisphosphatase I: LDBPK_041170.

## Pyruvate oxidation, pyruvate => acetyl-CoA (module M00307, complete in this genome)
Step 1: Pyruvate + Thiamin diphosphate => 2-(alpha-Hydroxyethyl)thiamine diphosphate. Pyruvate + Thiamin diphosphate <=> 2-(alpha-Hydroxyethyl)thiamine diphosphate + CO2 (R00014, EC 1.2.4.1). Catalysed by pyruvate dehydrogenase E1 component subunit alpha: LDBPK_181360; pyruvate dehydrogenase E1 component subunit beta: LDBPK_251790.
Step 2: 2-(alpha-Hydroxyethyl)thiamine diphosphate + Enzyme N6-(lipoyl)lysine <=> [Dihydrolipoyllysine-residue acetyltransferase] S-acetyldihydrolipoyllysine + Thiamin diphosphate (R03270, EC 1.2.4.1). Catalysed by pyruvate dehydrogenase E1 component subunit alpha: LDBPK_181360; pyruvate dehydrogenase E1 component subunit beta: LDBPK_251790.
Step 3: [Dihydrolipoyllysine-residue acetyltransferase] S-acetyldihydrolipoyllysine <=> Acetyl-CoA + Enzyme N6-(dihydrolipoyl)lysine. Acetyl-CoA + Enzyme N6-(dihydrolipoyl)lysine <=> CoA + [Dihydrolipoyllysine-residue acetyltransferase] S-acetyldihydrolipoyllysine (R02569, EC 2.3.1.12). Catalysed by pyruvate dehydrogenase E2 component (dihydrolipoyllysine-residue acetyltransferase): LDBPK_210610, LDBPK_362790.
- Alternative to steps 1-3: Pyruvate => Acetyl-CoA. Pyruvate + CoA + NAD+ <=> Acetyl-CoA + CO2 + NADH + H+ (R00209, EC 1.2.1.104). Catalysed by pyruvate dehydrogenase E1 component subunit alpha: LDBPK_181360; pyruvate dehydrogenase E1 component subunit beta: LDBPK_251790; dihydrolipoyl dehydrogenase: LDBPK_323510, LDBPK_312710, LDBPK_312720, LDBPK_291950; pyruvate dehydrogenase E2 component (dihydrolipoyllysine-residue acetyltransferase): LDBPK_210610, LDBPK_362790.
Step 4: Enzyme N6-(dihydrolipoyl)lysine <=> Enzyme N6-(lipoyl)lysine. Enzyme N6-(dihydrolipoyl)lysine + NAD+ <=> Enzyme N6-(lipoyl)lysine + NADH + H+ (R07618, EC 1.8.1.4). Catalysed by dihydrolipoyl dehydrogenase: LDBPK_323510, LDBPK_312710, LDBPK_312720, LDBPK_291950.

## Further reactions
- alpha-D-Glucose <=> beta-D-Glucose (R01602, EC 5.1.3.3). Catalysed by aldose 1-epimerase: LDBPK_230470, LDBPK_350990.
- beta-D-Glucose => beta-D-Glucose 6-phosphate. ATP + beta-D-Glucose <=> ADP + beta-D-Glucose 6-phosphate (R01600, EC 2.7.1.1, 2.7.1.2). Catalysed by hexokinase: LDBPK_210300; glucokinase: LDBPK_362450.
- alpha-D-Glucose 6-phosphate <=> beta-D-Glucose 6-phosphate (R02739, EC 5.1.3.15, 5.3.1.9). Catalysed by glucose-6-phosphate 1-epimerase: LDBPK_343160; glucose-6-phosphate isomerase: LDBPK_120490.
- alpha-D-Glucose 6-phosphate <=> beta-D-Fructose 6-phosphate (R02740, EC 5.3.1.9). Catalysed by glucose-6-phosphate isomerase: LDBPK_120490.
- Pyruvate <=> Phosphoenolpyruvate. ATP + Pyruvate + Orthophosphate <=> AMP + Phosphoenolpyruvate + Diphosphate (R00206, EC 2.7.9.1). Catalysed by pyruvate, orthophosphate dikinase: LDBPK_111000.
- Acetate => Acetyl-CoA. ATP + Acetate + CoA <=> AMP + Diphosphate + Acetyl-CoA (R00235, EC 6.2.1.1). Catalysed by acetyl-CoA synthetase: LDBPK_230580.
- Acetaldehyde <=> Acetate. Acetaldehyde + NAD+ + H2O <=> Acetate + NADH + H+ (R00710, EC 1.2.1.3). Catalysed by aldehyde dehydrogenase (NAD+): LDBPK_251160.
- Ethanol <=> Acetaldehyde. Ethanol + NADP+ <=> Acetaldehyde + NADPH + H+ (R00746, EC 1.1.1.2). Catalysed by alcohol dehydrogenase (NADP+): LDBPK_230410, LDBPK_272360.
- D-Glucose 1-phosphate <=> alpha-D-Glucose 6-phosphate (R00959, EC 5.4.2.2). Catalysed by phosphoglucomutase: LDBPK_343580, LDBPK_210700.

## Modules complete in this genome
- Glycolysis, core module involving three-carbon compounds (M00002)
- Gluconeogenesis, oxaloacetate => fructose-6P (M00003)
- Glycolysis (Embden-Meyerhof pathway), glucose => pyruvate (M00001)
- Pyruvate oxidation, pyruvate => acetyl-CoA (M00307)
